Pathway: Chloroalkane and chloroalkene degradation - Luteibacter rhizovicinus DSM 16549
KEGG pathway lrz00625
Organism: Luteibacter rhizovicinus DSM 16549 (Prokaryotes > Bacteria > other Gammaproteobacteria > Luteibacter)
Projected from a reference pathway through KEGG orthologs, so not all of it need apply to this organism.
Class: Metabolism > Xenobiotics biodegradation and metabolism

Reactions
* Chloroacetaldehyde => Chloroacetic acid. Chloroacetaldehyde + NAD+ + H2O <=> Chloroacetic acid + NADH + H+ (R05286, EC 1.2.1.3). Catalysed by aldehyde dehydrogenase (NAD+): BJI69_01035.
* Chloroacetic acid => Glycolate. Chloroacetic acid + H2O <=> Glycolate + Hydrochloric acid (R05287, EC 3.8.1.2). Catalysed by 2-haloacid dehalogenase: BJI69_16050.
* trans-3-Chloro-2-propene-1-ol => trans-3-Chloroallyl aldehyde. trans-3-Chloro-2-propene-1-ol + NAD+ <=> trans-3-Chloroallyl aldehyde + NADH + H+ (R05233, EC 1.1.1.1). Catalysed by S-(hydroxymethyl)glutathione dehydrogenase / alcohol dehydrogenase: BJI69_15995.
* trans-3-Chloroallyl aldehyde => trans-3-Chloroacrylic acid. trans-3-Chloroallyl aldehyde + H2O <=> trans-3-Chloroacrylic acid + 2 H+ (R05237, EC 1.2.1.3). Catalysed by aldehyde dehydrogenase (NAD+): BJI69_01035.
* cis-3-Chloro-2-propene-1-ol => cis-3-Chloroallyl aldehyde. cis-3-Chloro-2-propene-1-ol + NAD+ <=> cis-3-Chloroallyl aldehyde + NADH + H+ (R05234, EC 1.1.1.1). Catalysed by S-(hydroxymethyl)glutathione dehydrogenase / alcohol dehydrogenase: BJI69_15995.
* cis-3-Chloroallyl aldehyde => cis-3-Chloroacrylic acid. cis-3-Chloroallyl aldehyde + H2O <=> cis-3-Chloroacrylic acid + 2 H+ (R05238, EC 1.2.1.3). Catalysed by aldehyde dehydrogenase (NAD+): BJI69_01035.
